Lactobacillus parakefiri strain KR (Tjmoutinho/Lactobacillus): Streptomycin biosynthesis
Organism: Lentilactobacillus parakefiri
4 reactions and 5 genes.
The model file names no subsystems; reactions are grouped by the subsystem or pathway that their identifiers have in BiGG, VMH, KEGG or MetaCyc, so a group may be only a fragment of its pathway.

- dTDPglucose => H2O + dTDP-4-oxo-6-deoxy-D-glucose in the cytosol. dTDPglucose 4,6-hydro-lyase (EC 4.2.1.46), encoded by 152332_._5_._peg_._2491.
- H2O + Inositol 3-phosphate => Phosphate + L-Inositol in the cytosol. 1D-myo-Inositol 3-phosphate phosphohydrolase (EC 3.1.3.25), encoded by 152332_._5_._peg_._1591.
- ATP + Streptomycin <=> ADP + Streptomycin 6-phosphate in the cytosol. ATP:streptomycin 6-phosphotransferase (EC 2.7.1.72), encoded by 152332_._5_._peg_._1827 or 152332_._5_._peg_._2247.
- ATP + D-Glucose <=> ADP + H+ + D-glucose-6-phosphate in the cytosol. ATP:D-glucose 6-phosphotransferase (EC 2.7.1.1, 2.7.1.2), encoded by 152332_._5_._peg_._1729.

Genes: 152332_._5_._peg_._2491, 152332_._5_._peg_._1591, 152332_._5_._peg_._1827, 152332_._5_._peg_._2247, 152332_._5_._peg_._1729